L-phenylalanine degradation in Naumannella cuiyingiana

Class: Amino-acid degradation. Proteins placed by automatic annotation (unreviewed entries).

Other members. Genes: GGQ54_002073 (A0A7Z0D9M3)
